A KEGG organism pathway
Organism: Marinobacter adhaerens (Prokaryotes > Bacteria > other Gammaproteobacteria > Marinobacter)
Derived from the reference map by orthology, which does not show that the pathway is active here.

[Reaction sequence 1]
1. D-Glucose 1-phosphate => dTDP-glucose. dTTP + D-Glucose 1-phosphate <=> Diphosphate + dTDP-glucose (R02328, EC 2.7.7.24). Catalysed by glucose-1-phosphate thymidylyltransferase: rmlA (HP15_p187g50).
2. dTDP-glucose => dTDP-4-oxo-6-deoxy-D-glucose. dTDP-glucose <=> dTDP-4-oxo-6-deoxy-D-glucose + H2O (R06513, EC 4.2.1.46). Catalysed by dTDP-glucose 4,6-dehydratase: HP15_p187g47.
3. dTDP-4-oxo-6-deoxy-D-glucose <=> dTDP-4-dehydro-beta-L-rhamnose (R06514, EC 5.1.3.13). Catalysed by dTDP-4-dehydrorhamnose 3,5-epimerase: rfbC (HP15_p187g51), rfbC (HP15_1900).
4. dTDP-4-dehydro-beta-L-rhamnose => dTDP-L-rhamnose. dTDP-L-rhamnose + NADP+ <=> dTDP-4-dehydro-beta-L-rhamnose + NADPH + H+ (R02777, EC 1.1.1.133). Catalysed by dTDP-4-dehydrorhamnose reductase: HP15_633.

[Further reactions]
  D-Glucose 1-phosphate <=> D-Glucose 6-phosphate (R08639, EC 5.4.2.2). Catalysed by phosphomannomutase / phosphoglucomutase: algC (HP15_3318).
  1D-myo-Inositol 3-phosphate => myo-Inositol. 1D-myo-Inositol 3-phosphate + H2O <=> myo-Inositol + Orthophosphate (R01187, EC 3.1.3.25). Catalysed by myo-inositol-1(or 4)-monophosphatase: HP15_3272.
  D-Glucose => D-Glucose 6-phosphate. ATP + D-Glucose <=> ADP + D-Glucose 6-phosphate (R00299, EC 2.7.1.2). Catalysed by glucokinase: glk (HP15_2173).

The pathway described above: Streptomycin biosynthesis - Marinobacter adhaerens
KEGG pathway mad00521
Class: Metabolism > Biosynthesis of other secondary metabolites

[Modules complete in this genome]
  dTDP-L-Rha biosynthesis, Glc-1P => dTDP-L-Rha (M00793)
